Regulon: GSMUA_Achr3G14630_001 targets
Species: Musa acuminata
Database: PlantRegMap
Method: promoter scan with the factor's binding motif, no further support

Genes with the motif in their promoter (224):
GSMUA_Achr10G00740_001, GSMUA_Achr10G00960_001, GSMUA_Achr10G07340_001, GSMUA_Achr10G09240_001, GSMUA_Achr10G12480_001, GSMUA_Achr10G13000_001, GSMUA_Achr10G13610_001, GSMUA_Achr10G13620_001, GSMUA_Achr10G15280_001, GSMUA_Achr10G15520_001, GSMUA_Achr10G17590_001, GSMUA_Achr10G19650_001, GSMUA_Achr10G20250_001, GSMUA_Achr10G20510_001, GSMUA_Achr10G22910_001, GSMUA_Achr10G25050_001, GSMUA_Achr10G30640_001, GSMUA_Achr10G30990_001, GSMUA_Achr11G03460_001, GSMUA_Achr11G03920_001, GSMUA_Achr11G07520_001, GSMUA_Achr11G08170_001, GSMUA_Achr11G09920_001, GSMUA_Achr11G10550_001, GSMUA_Achr11G14040_001,
GSMUA_Achr11G18790_001, GSMUA_Achr11G19350_001, GSMUA_Achr11G19950_001, GSMUA_Achr11G20890_001, GSMUA_Achr11G21040_001, GSMUA_Achr11G26160_001, GSMUA_Achr1G00130_001, GSMUA_Achr1G00180_001, GSMUA_Achr1G00430_001, GSMUA_Achr1G02090_001, GSMUA_Achr1G02270_001, GSMUA_Achr1G02420_001, GSMUA_Achr1G04030_001, GSMUA_Achr1G05850_001, GSMUA_Achr1G07260_001, GSMUA_Achr1G07270_001, GSMUA_Achr1G12990_001, GSMUA_Achr1G15730_001, GSMUA_Achr1G16070_001, GSMUA_Achr1G16330_001, GSMUA_Achr1G17140_001, GSMUA_Achr1G17800_001, GSMUA_Achr1G18120_001, GSMUA_Achr1G18970_001, GSMUA_Achr1G19850_001,
GSMUA_Achr1G26910_001, GSMUA_Achr1G28260_001, GSMUA_Achr2G00350_001, GSMUA_Achr2G01413_001, GSMUA_Achr2G03890_001, GSMUA_Achr2G04330_001, GSMUA_Achr2G05390_001, GSMUA_Achr2G06990_001, GSMUA_Achr2G08140_001, GSMUA_Achr2G13540_001, GSMUA_Achr2G14780_001, GSMUA_Achr2G16990_001, GSMUA_Achr2G17320_001, GSMUA_Achr2G19290_001, GSMUA_Achr2G20870_001, GSMUA_Achr2G21710_001, GSMUA_Achr2G21712_001, GSMUA_Achr3G00570_001, GSMUA_Achr3G03070_001, GSMUA_Achr3G06360_001, GSMUA_Achr3G07130_001, GSMUA_Achr3G08620_001, GSMUA_Achr3G10780_001, GSMUA_Achr3G10910_001, GSMUA_Achr3G12070_001,
GSMUA_Achr3G15610_001, GSMUA_Achr3G16210_001, GSMUA_Achr3G17220_001, GSMUA_Achr3G18020_001, GSMUA_Achr3G19260_001, GSMUA_Achr3G19940_001, GSMUA_Achr3G20040_001, GSMUA_Achr3G20840_001, GSMUA_Achr3G22240_001, GSMUA_Achr3G23470_001, GSMUA_Achr3G24580_001, GSMUA_Achr3G24930_001, GSMUA_Achr3G25550_001, GSMUA_Achr3G32120_001, GSMUA_Achr4G03350_001, GSMUA_Achr4G04620_001, GSMUA_Achr4G04840_001, GSMUA_Achr4G04850_001, GSMUA_Achr4G06280_001, GSMUA_Achr4G07710_001, GSMUA_Achr4G10690_001, GSMUA_Achr4G12290_001, GSMUA_Achr4G12410_001, GSMUA_Achr4G14000_001, GSMUA_Achr4G15440_001,
GSMUA_Achr4G16600_001, GSMUA_Achr4G23680_001, GSMUA_Achr4G24360_001, GSMUA_Achr4G24390_001, GSMUA_Achr4G25790_001, GSMUA_Achr4G27200_001, GSMUA_Achr4G29472_001, GSMUA_Achr4G30890_001, GSMUA_Achr4G31870_001, GSMUA_Achr4G32060_001, GSMUA_Achr4G32230_001, GSMUA_Achr4G33550_001, GSMUA_Achr5G00510_001, GSMUA_Achr5G02390_001, GSMUA_Achr5G02680_001, GSMUA_Achr5G03140_001, GSMUA_Achr5G03230_001, GSMUA_Achr5G04740_001, GSMUA_Achr5G05830_001, GSMUA_Achr5G06340_001, GSMUA_Achr5G08230_001, GSMUA_Achr5G09760_001, GSMUA_Achr5G10060_001, GSMUA_Achr5G10480_001, GSMUA_Achr5G14080_001,
GSMUA_Achr5G15670_001, GSMUA_Achr5G18020_001, GSMUA_Achr5G22170_001, GSMUA_Achr5G23840_001, GSMUA_Achr5G23850_001, GSMUA_Achr5G26560_001, GSMUA_Achr6G00240_001, GSMUA_Achr6G00970_001, GSMUA_Achr6G07340_001, GSMUA_Achr6G07760_001, GSMUA_Achr6G08020_001, GSMUA_Achr6G09870_001, GSMUA_Achr6G14650_001, GSMUA_Achr6G17380_001, GSMUA_Achr6G17690_001, GSMUA_Achr6G18700_001, GSMUA_Achr6G20020_001, GSMUA_Achr6G20300_001, GSMUA_Achr6G20530_001, GSMUA_Achr6G21230_001, GSMUA_Achr6G26900_001, GSMUA_Achr6G30270_001, GSMUA_Achr6G32550_001, GSMUA_Achr6G32820_001, GSMUA_Achr6G33510_001,
GSMUA_Achr6G33840_001, GSMUA_Achr7G04060_001, GSMUA_Achr7G06180_001, GSMUA_Achr7G06810_001, GSMUA_Achr7G08990_001, GSMUA_Achr7G10470_001, GSMUA_Achr7G11090_001, GSMUA_Achr7G12290_001, GSMUA_Achr7G12820_001, GSMUA_Achr7G14060_001, GSMUA_Achr7G14070_001, GSMUA_Achr7G14170_001, GSMUA_Achr7G18340_001, GSMUA_Achr7G19370_001, GSMUA_Achr7G24890_001, GSMUA_Achr7G26900_001, GSMUA_Achr8G00460_001, GSMUA_Achr8G04100_001, GSMUA_Achr8G04110_001, GSMUA_Achr8G04140_001, GSMUA_Achr8G04340_001, GSMUA_Achr8G04810_001, GSMUA_Achr8G06980_001, GSMUA_Achr8G08810_001, GSMUA_Achr8G09430_001,
GSMUA_Achr8G11050_001, GSMUA_Achr8G12180_001, GSMUA_Achr8G12650_001, GSMUA_Achr8G16230_001, GSMUA_Achr8G20310_001, GSMUA_Achr8G20700_001, GSMUA_Achr8G22330_001, GSMUA_Achr8G23410_001, GSMUA_Achr8G23420_001, GSMUA_Achr8G23480_001, GSMUA_Achr8G29790_001, GSMUA_Achr8G33540_001, GSMUA_Achr8G34160_001, GSMUA_Achr8G34390_001, GSMUA_Achr9G03060_001, GSMUA_Achr9G03250_001, GSMUA_Achr9G03600_001, GSMUA_Achr9G04780_001, GSMUA_Achr9G05230_001, GSMUA_Achr9G05240_001, GSMUA_Achr9G08820_001, GSMUA_Achr9G09650_001, GSMUA_Achr9G10340_001, GSMUA_Achr9G10720_001, GSMUA_Achr9G11480_001,
GSMUA_Achr9G11710_001, GSMUA_Achr9G12160_001, GSMUA_Achr9G13750_001, GSMUA_Achr9G15310_001, GSMUA_Achr9G15510_001, GSMUA_Achr9G16610_001, GSMUA_Achr9G17350_001, GSMUA_Achr9G18420_001, GSMUA_Achr9G18660_001, GSMUA_Achr9G22310_001, GSMUA_Achr9G27800_001, GSMUA_AchrUn_randomG00280_001, GSMUA_AchrUn_randomG02970_001, GSMUA_AchrUn_randomG03050_001, GSMUA_AchrUn_randomG07330_001, GSMUA_AchrUn_randomG09070_001, GSMUA_AchrUn_randomG09820_001, GSMUA_AchrUn_randomG17720_001, GSMUA_AchrUn_randomG21102_001, GSMUA_AchrUn_randomG24470_001, GSMUA_AchrUn_randomG24970_001, GSMUA_AchrUn_randomG24980_001, GSMUA_AchrUn_randomG25650_001, GSMUA_AchrUn_randomG26350_001
